Psychrobacter_glaciei_A18_bc62__testmultiplegenomes_RAST_fbamodel_SEED_model (TheMEMOLab/SalmonMicrobialGenomeAtlas_SMGA): Transport
Organism: Psychrobacter glaciei
114 reactions and 139 genes.
The model file names no subsystems; reactions are grouped by the subsystem or pathway that their identifiers have in BiGG, VMH, KEGG or MetaCyc, so a group may be only a fragment of its pathway.

- 2 H+ [cytosol_0] + H2 [cytosol_0] + Ubiquinone-8 [cytosol_0] => 2 H+ [extracellular_0] + Ubiquinol-8 [cytosol_0]. hydrogenase (ubiquinone-8: 2 protons) (periplasm) (EC 1.18.99.1), encoded by Psychrobacter_glaciei_A18_bc62__testmultiplegenomes.RAST.CDS.540.
- NADH [cytosol_0] + NADP [cytosol_0] + 2 H+ [extracellular_0] => NAD [cytosol_0] + NADPH [cytosol_0] + 2 H+ [cytosol_0]. NAD(P) transhydrogenase (periplasm) (EC 1.6.1.1), encoded by Psychrobacter_glaciei_A18_bc62__testmultiplegenomes.RAST.CDS.1971 or Psychrobacter_glaciei_A18_bc62__testmultiplegenomes.RAST.CDS.1970 or Psychrobacter_glaciei_A18_bc62__testmultiplegenomes.RAST.CDS.1972 or Psychrobacter_glaciei_A18_bc62__testmultiplegenomes.RAST.CDS.820.
- NH3 [extracellular_0] <=> NH3 [cytosol_0]. Ammonia transport via diffusion, encoded by Psychrobacter_glaciei_A18_bc62__testmultiplegenomes.RAST.CDS.2894.
- H2O [cytosol_0] + ATP [cytosol_0] + Phosphate [extracellular_0] => ADP [cytosol_0] + 2 Phosphate [cytosol_0] + H+ [cytosol_0]. phosphate transporting ATPase (EC 3.6.3.27, 3.A.1.7.-, 7.3.2.1), encoded by Psychrobacter_glaciei_A18_bc62__testmultiplegenomes.RAST.CDS.2606 or Psychrobacter_glaciei_A18_bc62__testmultiplegenomes.RAST.CDS.2605 or Psychrobacter_glaciei_A18_bc62__testmultiplegenomes.RAST.CDS.2603 or Psychrobacter_glaciei_A18_bc62__testmultiplegenomes.RAST.CDS.2604.
- NADH [cytosol_0] + 4.5 H+ [cytosol_0] + Ubiquinone-8 [cytosol_0] => NAD [cytosol_0] + 3.5 H+ [extracellular_0] + Ubiquinol-8 [cytosol_0]. NADH dehydrogenase (ubiquinone-8 & 3.5 protons) (EC 1.6.5.3), encoded by Psychrobacter_glaciei_A18_bc62__testmultiplegenomes.RAST.CDS.1921 and Psychrobacter_glaciei_A18_bc62__testmultiplegenomes.RAST.CDS.1933 and Psychrobacter_glaciei_A18_bc62__testmultiplegenomes.RAST.CDS.1924 and Psychrobacter_glaciei_A18_bc62__testmultiplegenomes.RAST.CDS.1923 and Psychrobacter_glaciei_A18_bc62__testmultiplegenomes.RAST.CDS.1919 and Psychrobacter_glaciei_A18_bc62__testmultiplegenomes.RAST.CDS.1930 and Psychrobacter_glaciei_A18_bc62__testmultiplegenomes.RAST.CDS.1931 and Psychrobacter_glaciei_A18_bc62__testmultiplegenomes.RAST.CDS.1931 and Psychrobacter_glaciei_A18_bc62__testmultiplegenomes.RAST.CDS.1925 and Psychrobacter_glaciei_A18_bc62__testmultiplegenomes.RAST.CDS.1922 and (Psychrobacter_glaciei_A18_bc62__testmultiplegenomes.RAST.CDS.1928 or Psychrobacter_glaciei_A18_bc62__testmultiplegenomes.RAST.CDS.1929 or Psychrobacter_glaciei_A18_bc62__testmultiplegenomes.RAST.CDS.1927) and Psychrobacter_glaciei_A18_bc62__testmultiplegenomes.RAST.CDS.1926 and Psychrobacter_glaciei_A18_bc62__testmultiplegenomes.RAST.CDS.1932 and Psychrobacter_glaciei_A18_bc62__testmultiplegenomes.RAST.CDS.1920.
- Phosphate [cytosol_0] + H+ [cytosol_0] => Phosphate [extracellular_0] + H+ [extracellular_0]. Inorganic phosphate transporter (EC 2.A.20.-.-), encoded by Psychrobacter_glaciei_A18_bc62__testmultiplegenomes.RAST.CDS.1756.
- 2 H+ [cytosol_0] + Nitrate [cytosol_0] + Menaquinol 8 [cytosol_0] => H2O [cytosol_0] + 2 H+ [extracellular_0] + Nitrite [cytosol_0] + Menaquinone 8 [cytosol_0]. Nitrate reductase (Menaquinol-8) (periplasm), encoded by (Psychrobacter_glaciei_A18_bc62__testmultiplegenomes.RAST.CDS.1262 or Psychrobacter_glaciei_A18_bc62__testmultiplegenomes.RAST.CDS.1263) or (Psychrobacter_glaciei_A18_bc62__testmultiplegenomes.RAST.CDS.1264 or Psychrobacter_glaciei_A18_bc62__testmultiplegenomes.RAST.CDS.1267 or Psychrobacter_glaciei_A18_bc62__testmultiplegenomes.RAST.CDS.1268).
- 2 H+ [cytosol_0] + Nitrate [cytosol_0] + Ubiquinol-8 [cytosol_0] => H2O [cytosol_0] + 2 H+ [extracellular_0] + Nitrite [cytosol_0] + Ubiquinone-8 [cytosol_0]. Nitrate reductase (Ubiquinol-8) (periplasm) (EC 1.7.99.4), encoded by Psychrobacter_glaciei_A18_bc62__testmultiplegenomes.RAST.CDS.1263 or Psychrobacter_glaciei_A18_bc62__testmultiplegenomes.RAST.CDS.1262.
- Sulfate [extracellular_0] + H+ [extracellular_0] <=> Sulfate [cytosol_0] + H+ [cytosol_0]. sulfate transport in via proton symport (EC 2.A.53.-.-), encoded by Psychrobacter_glaciei_A18_bc62__testmultiplegenomes.RAST.CDS.204 or Psychrobacter_glaciei_A18_bc62__testmultiplegenomes.RAST.CDS.2897.
- O2 [extracellular_0] => O2 [cytosol_0]. O2 transport via diffusion, encoded by unknown gene.
- CO2 [extracellular_0] <=> CO2 [cytosol_0]. CO2 transporter via diffusion, encoded by unknown gene.
- Methane [extracellular_0] <=> Methane [cytosol_0]. Methane Transport, encoded by unknown gene.
- 2 H+ [cytosol_0] + Na+ [extracellular_0] <=> 2 H+ [extracellular_0] + Na+ [cytosol_0]. Proton sodium antiport, encoded by Psychrobacter_glaciei_A18_bc62__testmultiplegenomes.RAST.CDS.1642 or Psychrobacter_glaciei_A18_bc62__testmultiplegenomes.RAST.CDS.1118 or Psychrobacter_glaciei_A18_bc62__testmultiplegenomes.RAST.CDS.2607 or ((Psychrobacter_glaciei_A18_bc62__testmultiplegenomes.RAST.CDS.744 or Psychrobacter_glaciei_A18_bc62__testmultiplegenomes.RAST.CDS.777) and Psychrobacter_glaciei_A18_bc62__testmultiplegenomes.RAST.CDS.910) or Psychrobacter_glaciei_A18_bc62__testmultiplegenomes.RAST.CDS.910 or Psychrobacter_glaciei_A18_bc62__testmultiplegenomes.RAST.CDS.2849 or Psychrobacter_glaciei_A18_bc62__testmultiplegenomes.RAST.CDS.148 or Psychrobacter_glaciei_A18_bc62__testmultiplegenomes.RAST.CDS.160 or Psychrobacter_glaciei_A18_bc62__testmultiplegenomes.RAST.CDS.158 or Psychrobacter_glaciei_A18_bc62__testmultiplegenomes.RAST.CDS.161 or Psychrobacter_glaciei_A18_bc62__testmultiplegenomes.RAST.CDS.159 or Psychrobacter_glaciei_A18_bc62__testmultiplegenomes.RAST.CDS.2876 or Psychrobacter_glaciei_A18_bc62__testmultiplegenomes.RAST.CDS.2519.
- H2 [cytosol_0] <=> H2 [extracellular_0]. hydrogen transport via diffusion (extracellular to periplasm), encoded by unknown gene.
- H2O [extracellular_0] <=> H2O [cytosol_0]. H2Ot5, encoded by unknown gene.
- D-Glucose [extracellular_0] + Phosphoenolpyruvate [cytosol_0] => Pyruvate [cytosol_0] + D-glucose-6-phosphate [cytosol_0]. D glucose transport via PEP Pyr PTS, encoded by unknown gene.
- H2O [cytosol_0] + ATP [cytosol_0] + L-methionine R-oxide [extracellular_0] => ADP [cytosol_0] + Phosphate [cytosol_0] + H+ [cytosol_0] + L-methionine R-oxide [cytosol_0]. L-methionine R-oxide transport via ABC system, encoded by Psychrobacter_glaciei_A18_bc62__testmultiplegenomes.RAST.CDS.165 and Psychrobacter_glaciei_A18_bc62__testmultiplegenomes.RAST.CDS.164.
- H2O [cytosol_0] + ATP [cytosol_0] + Pb [cytosol_0] => ADP [cytosol_0] + Phosphate [cytosol_0] + H+ [cytosol_0] + Pb [extracellular_0]. Lead (Pb+2) ABC transporter, encoded by Psychrobacter_glaciei_A18_bc62__testmultiplegenomes.RAST.CDS.1129 or Psychrobacter_glaciei_A18_bc62__testmultiplegenomes.RAST.CDS.3034 or Psychrobacter_glaciei_A18_bc62__testmultiplegenomes.RAST.CDS.438 or Psychrobacter_glaciei_A18_bc62__testmultiplegenomes.RAST.CDS.2096.
- PPi [cytosol_0] + H+ [cytosol_0] => PPi [extracellular_0] + H+ [extracellular_0]. phosphate ABC transporter permease protein, encoded by Psychrobacter_glaciei_A18_bc62__testmultiplegenomes.RAST.CDS.1756.
- H+ [extracellular_0] + Putrescine [extracellular_0] => H+ [cytosol_0] + Putrescine [cytosol_0]. Transport of putrescine extracellular, encoded by Psychrobacter_glaciei_A18_bc62__testmultiplegenomes.RAST.CDS.1167.
- H2O [cytosol_0] + ATP [cytosol_0] + Cd2+ [cytosol_0] => ADP [cytosol_0] + Phosphate [cytosol_0] + H+ [cytosol_0] + Cd2+ [extracellular_0]. Cadmium translocating P type ATPase (EC 3.6.3.3, 3.6.3.46, 3.A.3.-.-), encoded by Psychrobacter_glaciei_A18_bc62__testmultiplegenomes.RAST.CDS.2096 or Psychrobacter_glaciei_A18_bc62__testmultiplegenomes.RAST.CDS.438 or Psychrobacter_glaciei_A18_bc62__testmultiplegenomes.RAST.CDS.3034 or Psychrobacter_glaciei_A18_bc62__testmultiplegenomes.RAST.CDS.1129.
- H2O [cytosol_0] + ATP [cytosol_0] + Cbl [extracellular_0] => ADP [cytosol_0] + Phosphate [cytosol_0] + H+ [cytosol_0] + Cbl [cytosol_0]. Cob(1)alamin transport via ABC system (periplasm) (EC 3.6.3.33), encoded by Psychrobacter_glaciei_A18_bc62__testmultiplegenomes.RAST.CDS.997 and Psychrobacter_glaciei_A18_bc62__testmultiplegenomes.RAST.CDS.1123.
- H2O [cytosol_0] + ATP [cytosol_0] + Urea [extracellular_0] => ADP [cytosol_0] + Phosphate [cytosol_0] + H+ [cytosol_0] + Urea [cytosol_0]. Urea-ABC transport, encoded by Psychrobacter_glaciei_A18_bc62__testmultiplegenomes.RAST.CDS.1203 or Psychrobacter_glaciei_A18_bc62__testmultiplegenomes.RAST.CDS.1201 or Psychrobacter_glaciei_A18_bc62__testmultiplegenomes.RAST.CDS.1204 or Psychrobacter_glaciei_A18_bc62__testmultiplegenomes.RAST.CDS.1205 or Psychrobacter_glaciei_A18_bc62__testmultiplegenomes.RAST.CDS.1202.
- Ca2+ [cytosol_0] + H+ [extracellular_0] <=> Ca2+ [extracellular_0] + H+ [cytosol_0]. calcium transport in/out via proton antiporter (EC 2.A.19.-.-), encoded by Psychrobacter_glaciei_A18_bc62__testmultiplegenomes.RAST.CDS.2488.
- H2O [cytosol_0] + ATP [cytosol_0] + L-Leucine [extracellular_0] => ADP [cytosol_0] + Phosphate [cytosol_0] + H+ [cytosol_0] + L-Leucine [cytosol_0]. nonpolar amino acid transporting ATPase (EC 3.6.3.22), encoded by Psychrobacter_glaciei_A18_bc62__testmultiplegenomes.RAST.CDS.2445 or Psychrobacter_glaciei_A18_bc62__testmultiplegenomes.RAST.CDS.2449 or Psychrobacter_glaciei_A18_bc62__testmultiplegenomes.RAST.CDS.2448 or Psychrobacter_glaciei_A18_bc62__testmultiplegenomes.RAST.CDS.2450 or Psychrobacter_glaciei_A18_bc62__testmultiplegenomes.RAST.CDS.2447.
- L-Leucine [extracellular_0] + H+ [extracellular_0] <=> L-Leucine [cytosol_0] + H+ [cytosol_0]. Branched chain amino acid:H+ symporter (Leucine), encoded by unknown gene.
- H2O [cytosol_0] + ATP [cytosol_0] + Cys-Gly [extracellular_0] => ADP [cytosol_0] + Phosphate [cytosol_0] + H+ [cytosol_0] + Cys-Gly [cytosol_0]. oligopeptide transporting ATPase (EC 3.6.3.23, 3.A.1.5.-), encoded by Psychrobacter_glaciei_A18_bc62__testmultiplegenomes.RAST.CDS.470 or Psychrobacter_glaciei_A18_bc62__testmultiplegenomes.RAST.CDS.468 or Psychrobacter_glaciei_A18_bc62__testmultiplegenomes.RAST.CDS.473 or (Psychrobacter_glaciei_A18_bc62__testmultiplegenomes.RAST.CDS.471 or Psychrobacter_glaciei_A18_bc62__testmultiplegenomes.RAST.CDS.472) or Psychrobacter_glaciei_A18_bc62__testmultiplegenomes.RAST.CDS.469.
- (R)-3-Hydroxybutanoate [extracellular_0] <=> (R)-3-Hydroxybutanoate [cytosol_0]. transport of (r)-3-hydroxybutanoate [extraorganism-cytosol](passive), encoded by Psychrobacter_glaciei_A18_bc62__testmultiplegenomes.RAST.CDS.1445 or Psychrobacter_glaciei_A18_bc62__testmultiplegenomes.RAST.CDS.1446 or Psychrobacter_glaciei_A18_bc62__testmultiplegenomes.RAST.CDS.1447 or Psychrobacter_glaciei_A18_bc62__testmultiplegenomes.RAST.CDS.651.
- H2O [cytosol_0] + ATP [cytosol_0] + Ni2+ [extracellular_0] => ADP [cytosol_0] + Phosphate [cytosol_0] + H+ [cytosol_0] + Ni2+ [cytosol_0]. nickel transport via ABC system (EC 3.6.3.24, 7.2.2.i), encoded by Psychrobacter_glaciei_A18_bc62__testmultiplegenomes.RAST.CDS.1017.
- Nicotinamide ribonucleotide [extracellular_0] <=> Nicotinamide ribonucleotide [cytosol_0]. NMN permease (periplasm), encoded by Psychrobacter_glaciei_A18_bc62__testmultiplegenomes.RAST.CDS.1044 or Psychrobacter_glaciei_A18_bc62__testmultiplegenomes.RAST.CDS.216.
- H2O [cytosol_0] + ATP [cytosol_0] + L-Methionine [extracellular_0] => ADP [cytosol_0] + Phosphate [cytosol_0] + L-Methionine [cytosol_0] + H+ [cytosol_0]. nonpolar amino acid transporting ATPase (EC 3.6.3.22), encoded by (Psychrobacter_glaciei_A18_bc62__testmultiplegenomes.RAST.CDS.165 and Psychrobacter_glaciei_A18_bc62__testmultiplegenomes.RAST.CDS.164) or Psychrobacter_glaciei_A18_bc62__testmultiplegenomes.RAST.CDS.166.
- H+ [extracellular_0] + L-Methionine [extracellular_0] <=> H+ [cytosol_0] + L-Methionine [cytosol_0]. L-methionine reversible transport via proton symport, encoded by unknown gene.
- 0.5 O2 [cytosol_0] + 2.5 H+ [cytosol_0] + Ubiquinol-8 [cytosol_0] => H2O [cytosol_0] + 2.5 H+ [extracellular_0] + Ubiquinone-8 [cytosol_0]. cytochrome oxidase bo3 (ubiquinol-8: 2.5 protons), encoded by (Psychrobacter_glaciei_A18_bc62__testmultiplegenomes.RAST.CDS.665 and Psychrobacter_glaciei_A18_bc62__testmultiplegenomes.RAST.CDS.664) or (Psychrobacter_glaciei_A18_bc62__testmultiplegenomes.RAST.CDS.540 and Psychrobacter_glaciei_A18_bc62__testmultiplegenomes.RAST.CDS.539) or Psychrobacter_glaciei_A18_bc62__testmultiplegenomes.RAST.CDS.2587.
- H2O [cytosol_0] + ATP [cytosol_0] + Zn2+ [extracellular_0] => ADP [cytosol_0] + Phosphate [cytosol_0] + Zn2+ [cytosol_0] + H+ [cytosol_0]. zinc transport via ABC system (EC 3.A.1.15.-, 7.2.2.s), encoded by Psychrobacter_glaciei_A18_bc62__testmultiplegenomes.RAST.CDS.2908 or Psychrobacter_glaciei_A18_bc62__testmultiplegenomes.RAST.CDS.2905 or Psychrobacter_glaciei_A18_bc62__testmultiplegenomes.RAST.CDS.2906.
- H2O [cytosol_0] + ATP [cytosol_0] + L-Histidine [extracellular_0] => ADP [cytosol_0] + Phosphate [cytosol_0] + H+ [cytosol_0] + L-Histidine [cytosol_0]. ATP phosphohydrolase polar amino acid importing (EC 3.6.3.21), encoded by (Psychrobacter_glaciei_A18_bc62__testmultiplegenomes.RAST.CDS.2293 or Psychrobacter_glaciei_A18_bc62__testmultiplegenomes.RAST.CDS.2294) or Psychrobacter_glaciei_A18_bc62__testmultiplegenomes.RAST.CDS.929 or Psychrobacter_glaciei_A18_bc62__testmultiplegenomes.RAST.CDS.929 or Psychrobacter_glaciei_A18_bc62__testmultiplegenomes.RAST.CDS.930.
- H+ [extracellular_0] + L-Histidine [extracellular_0] <=> L-Histidine [cytosol_0] + H+ [cytosol_0]. HISt2, encoded by unknown gene.
- H+ [extracellular_0] + Carnitine [extracellular_0] <=> H+ [cytosol_0] + Carnitine [cytosol_0]. L-carnitine outward transport (H+ antiport), encoded by Psychrobacter_glaciei_A18_bc62__testmultiplegenomes.RAST.CDS.1241 or Psychrobacter_glaciei_A18_bc62__testmultiplegenomes.RAST.CDS.1242.
- H2O [cytosol_0] + ATP [cytosol_0] + D-Methionine [extracellular_0] => ADP [cytosol_0] + Phosphate [cytosol_0] + H+ [cytosol_0] + D-Methionine [cytosol_0]. D methionine transport via ABC system (EC 7.4.2.j), encoded by Psychrobacter_glaciei_A18_bc62__testmultiplegenomes.RAST.CDS.165 and Psychrobacter_glaciei_A18_bc62__testmultiplegenomes.RAST.CDS.164.
- L-Aspartate [extracellular_0] + H+ [extracellular_0] <=> L-Aspartate [cytosol_0] + H+ [cytosol_0]. Aspartate-H+ symport, encoded by Psychrobacter_glaciei_A18_bc62__testmultiplegenomes.RAST.CDS.150.
- L-Alanine [extracellular_0] + H+ [extracellular_0] <=> L-Alanine [cytosol_0] + H+ [cytosol_0]. L-alanine transport in via proton symport, encoded by Psychrobacter_glaciei_A18_bc62__testmultiplegenomes.RAST.CDS.7.
- H2O [cytosol_0] + ATP [cytosol_0] + Gly-Cys [extracellular_0] => ADP [cytosol_0] + Phosphate [cytosol_0] + H+ [cytosol_0] + Gly-Cys [cytosol_0]. Gly-Cys ABC transporters (EC 3.A.1.5.-), encoded by Psychrobacter_glaciei_A18_bc62__testmultiplegenomes.RAST.CDS.2705 or Psychrobacter_glaciei_A18_bc62__testmultiplegenomes.RAST.CDS.2704.
- H2O [cytosol_0] + ATP [cytosol_0] + Putrescine [extracellular_0] => ADP [cytosol_0] + Phosphate [cytosol_0] + H+ [cytosol_0] + Putrescine [cytosol_0]. putrescine transport via ABC system (EC 3.6.3.31), encoded by Psychrobacter_glaciei_A18_bc62__testmultiplegenomes.RAST.CDS.2397 or Psychrobacter_glaciei_A18_bc62__testmultiplegenomes.RAST.CDS.2400 or Psychrobacter_glaciei_A18_bc62__testmultiplegenomes.RAST.CDS.106 or Psychrobacter_glaciei_A18_bc62__testmultiplegenomes.RAST.CDS.2398 or Psychrobacter_glaciei_A18_bc62__testmultiplegenomes.RAST.CDS.2399.
- H2O [cytosol_0] + ATP [cytosol_0] + Vitamin B12r [extracellular_0] => ADP [cytosol_0] + Phosphate [cytosol_0] + H+ [cytosol_0] + Vitamin B12r [cytosol_0]. ATP phosphohydrolase vitamin B12 importing (EC 3.6.3.33), encoded by Psychrobacter_glaciei_A18_bc62__testmultiplegenomes.RAST.CDS.1123.
- H2O [cytosol_0] + ATP [cytosol_0] + Heme [extracellular_0] => ADP [cytosol_0] + Phosphate [cytosol_0] + Heme [cytosol_0] + H+ [cytosol_0]. Heme transport via ABC system, encoded by Psychrobacter_glaciei_A18_bc62__testmultiplegenomes.RAST.CDS.159 or Psychrobacter_glaciei_A18_bc62__testmultiplegenomes.RAST.CDS.160 or Psychrobacter_glaciei_A18_bc62__testmultiplegenomes.RAST.CDS.158 or Psychrobacter_glaciei_A18_bc62__testmultiplegenomes.RAST.CDS.161.
- H+ [extracellular_0] + D-Alanine [extracellular_0] <=> H+ [cytosol_0] + D-Alanine [cytosol_0]. D alanine transport via proton symport (EC 2.A.3.1.-), encoded by Psychrobacter_glaciei_A18_bc62__testmultiplegenomes.RAST.CDS.7.
- H2O [cytosol_0] + ATP [cytosol_0] + L-Aspartate [extracellular_0] => ADP [cytosol_0] + Phosphate [cytosol_0] + L-Aspartate [cytosol_0] + H+ [cytosol_0]. ATP phosphohydrolase polar amino acid importing (EC 3.6.3.21), encoded by Psychrobacter_glaciei_A18_bc62__testmultiplegenomes.RAST.CDS.2278 or Psychrobacter_glaciei_A18_bc62__testmultiplegenomes.RAST.CDS.2280 or Psychrobacter_glaciei_A18_bc62__testmultiplegenomes.RAST.CDS.2279 or (Psychrobacter_glaciei_A18_bc62__testmultiplegenomes.RAST.CDS.2282 or Psychrobacter_glaciei_A18_bc62__testmultiplegenomes.RAST.CDS.2281).
- H2O [cytosol_0] + ATP [cytosol_0] + K+ [extracellular_0] => ADP [cytosol_0] + Phosphate [cytosol_0] + H+ [cytosol_0] + K+ [cytosol_0]. K plus importing ATPase (EC 3.6.3.10, 3.6.3.12, 7.2.2.d), encoded by Psychrobacter_glaciei_A18_bc62__testmultiplegenomes.RAST.CDS.1197 or Psychrobacter_glaciei_A18_bc62__testmultiplegenomes.RAST.CDS.1198 or Psychrobacter_glaciei_A18_bc62__testmultiplegenomes.RAST.CDS.1196.
- H+ [extracellular_0] + Acetoacetate [extracellular_0] <=> H+ [cytosol_0] + Acetoacetate [cytosol_0]. acetoacetate transport via proton symport, encoded by Psychrobacter_glaciei_A18_bc62__testmultiplegenomes.RAST.CDS.757.
- H+ [extracellular_0] + Butyrate [extracellular_0] <=> H+ [cytosol_0] + Butyrate [cytosol_0]. Butyrate transport via proton symport reversible, encoded by Psychrobacter_glaciei_A18_bc62__testmultiplegenomes.RAST.CDS.757.
- L-Alanine [extracellular_0] + Na+ [extracellular_0] => L-Alanine [cytosol_0] + Na+ [cytosol_0]. Alanine Sodium symporter, encoded by Psychrobacter_glaciei_A18_bc62__testmultiplegenomes.RAST.CDS.7.
- H2O [cytosol_0] + ATP [cytosol_0] + Sulfate [extracellular_0] => ADP [cytosol_0] + Phosphate [cytosol_0] + Sulfate [cytosol_0] + H+ [cytosol_0]. sulfate transporting ATPase (EC 3.6.3.25), encoded by Psychrobacter_glaciei_A18_bc62__testmultiplegenomes.RAST.CDS.1071 and (Psychrobacter_glaciei_A18_bc62__testmultiplegenomes.RAST.CDS.1067 or Psychrobacter_glaciei_A18_bc62__testmultiplegenomes.RAST.CDS.1068) and Psychrobacter_glaciei_A18_bc62__testmultiplegenomes.RAST.CDS.1070 and Psychrobacter_glaciei_A18_bc62__testmultiplegenomes.RAST.CDS.1069.
- H2O [cytosol_0] + ATP [cytosol_0] + fe3 [extracellular_0] => ADP [cytosol_0] + Phosphate [cytosol_0] + H+ [cytosol_0] + fe3 [cytosol_0]. ATP phosphohydrolase ferric ion transporting (EC 3.6.3.30, 7.2.2.e), encoded by unknown gene.
- H+ [extracellular_0] + BET [extracellular_0] <=> H+ [cytosol_0] + BET [cytosol_0]. Glycine betaine transport via proton symport reversible (EC 2.A.1.6.-), encoded by (Psychrobacter_glaciei_A18_bc62__testmultiplegenomes.RAST.CDS.1241 or Psychrobacter_glaciei_A18_bc62__testmultiplegenomes.RAST.CDS.1242) or Psychrobacter_glaciei_A18_bc62__testmultiplegenomes.RAST.CDS.1618.
- Co2+ [cytosol_0] <=> Co2+ [extracellular_0]. cobalt (Co+2) transport via diffusion (extracellular to periplasm), encoded by Psychrobacter_glaciei_A18_bc62__testmultiplegenomes.RAST.CDS.1867.
- H2O [cytosol_0] + ATP [cytosol_0] + L-Methionine S-oxide [extracellular_0] => ADP [cytosol_0] + Phosphate [cytosol_0] + H+ [cytosol_0] + L-Methionine S-oxide [cytosol_0]. L-methionine S-oxide transport via ABC system, encoded by Psychrobacter_glaciei_A18_bc62__testmultiplegenomes.RAST.CDS.165 and Psychrobacter_glaciei_A18_bc62__testmultiplegenomes.RAST.CDS.164.
- H2O [cytosol_0] + ATP [cytosol_0] + Hg2+ [cytosol_0] => ADP [cytosol_0] + Phosphate [cytosol_0] + H+ [cytosol_0] + Hg2+ [extracellular_0]. Mercury (Hg+2) ABC transporter (periplasm), encoded by Psychrobacter_glaciei_A18_bc62__testmultiplegenomes.RAST.CDS.438 or Psychrobacter_glaciei_A18_bc62__testmultiplegenomes.RAST.CDS.2096 or Psychrobacter_glaciei_A18_bc62__testmultiplegenomes.RAST.CDS.1129 or Psychrobacter_glaciei_A18_bc62__testmultiplegenomes.RAST.CDS.3034.
- 0.5 O2 [cytosol_0] + 2 H+ [cytosol_0] + Menaquinol 8 [cytosol_0] => H2O [cytosol_0] + 2 H+ [extracellular_0] + Menaquinone 8 [cytosol_0]. cytochrome oxidase bd (menaquinol-8: 2 protons) (periplasm), encoded by Psychrobacter_glaciei_A18_bc62__testmultiplegenomes.RAST.CDS.539 or Psychrobacter_glaciei_A18_bc62__testmultiplegenomes.RAST.CDS.2587 or Psychrobacter_glaciei_A18_bc62__testmultiplegenomes.RAST.CDS.540 or Psychrobacter_glaciei_A18_bc62__testmultiplegenomes.RAST.CDS.664 or Psychrobacter_glaciei_A18_bc62__testmultiplegenomes.RAST.CDS.665.
- H2O [cytosol_0] + ATP [cytosol_0] + H2S2O3 [extracellular_0] => ADP [cytosol_0] + Phosphate [cytosol_0] + H+ [cytosol_0] + H2S2O3 [cytosol_0]. thiosulfate transport via ABC system (EC 3.6.3.25, 7.3.2.d), encoded by Psychrobacter_glaciei_A18_bc62__testmultiplegenomes.RAST.CDS.1071 or (Psychrobacter_glaciei_A18_bc62__testmultiplegenomes.RAST.CDS.1067 or Psychrobacter_glaciei_A18_bc62__testmultiplegenomes.RAST.CDS.1068).
- H2O [cytosol_0] + ATP [cytosol_0] + L-Isoleucine [extracellular_0] => ADP [cytosol_0] + Phosphate [cytosol_0] + H+ [cytosol_0] + L-Isoleucine [cytosol_0]. nonpolar amino acid transporting ATPase (EC 3.6.3.22), encoded by Psychrobacter_glaciei_A18_bc62__testmultiplegenomes.RAST.CDS.2450 or Psychrobacter_glaciei_A18_bc62__testmultiplegenomes.RAST.CDS.2445 or Psychrobacter_glaciei_A18_bc62__testmultiplegenomes.RAST.CDS.2447 or Psychrobacter_glaciei_A18_bc62__testmultiplegenomes.RAST.CDS.2449.
- L-Isoleucine [extracellular_0] + H+ [extracellular_0] <=> L-Isoleucine [cytosol_0] + H+ [cytosol_0]. Branched chain amino acid:H+ symporter (Isoleucine), encoded by unknown gene.
- H2O [cytosol_0] + ATP [cytosol_0] + Vitamin B12 [extracellular_0] => ADP [cytosol_0] + Phosphate [cytosol_0] + H+ [cytosol_0] + Vitamin B12 [cytosol_0]. Vitamin ABC transport, encoded by Psychrobacter_glaciei_A18_bc62__testmultiplegenomes.RAST.CDS.1123.
- H+ [extracellular_0] + Choline [extracellular_0] <=> H+ [cytosol_0] + Choline [cytosol_0]. choline transport via proton symport (periplasm), encoded by (Psychrobacter_glaciei_A18_bc62__testmultiplegenomes.RAST.CDS.915 or Psychrobacter_glaciei_A18_bc62__testmultiplegenomes.RAST.CDS.808 or Psychrobacter_glaciei_A18_bc62__testmultiplegenomes.RAST.CDS.488 or Psychrobacter_glaciei_A18_bc62__testmultiplegenomes.RAST.CDS.807) or (Psychrobacter_glaciei_A18_bc62__testmultiplegenomes.RAST.CDS.1241 or Psychrobacter_glaciei_A18_bc62__testmultiplegenomes.RAST.CDS.1242).
- H+ [extracellular_0] + Uracil [extracellular_0] <=> H+ [cytosol_0] + Uracil [cytosol_0]. Uracil permease (EC 2.A.40.-.-), encoded by Psychrobacter_glaciei_A18_bc62__testmultiplegenomes.RAST.CDS.1336.
- H2O [cytosol_0] + ATP [cytosol_0] + L-Valine [extracellular_0] => ADP [cytosol_0] + Phosphate [cytosol_0] + H+ [cytosol_0] + L-Valine [cytosol_0]. nonpolar amino acid transporting ATPase (EC 3.6.3.22), encoded by Psychrobacter_glaciei_A18_bc62__testmultiplegenomes.RAST.CDS.2450 or Psychrobacter_glaciei_A18_bc62__testmultiplegenomes.RAST.CDS.2445 or Psychrobacter_glaciei_A18_bc62__testmultiplegenomes.RAST.CDS.2447 or Psychrobacter_glaciei_A18_bc62__testmultiplegenomes.RAST.CDS.2449.
- L-Valine [extracellular_0] + H+ [extracellular_0] <=> L-Valine [cytosol_0] + H+ [cytosol_0]. L-valine transport in via proton symport, encoded by unknown gene.
- Methanol [extracellular_0] <=> Methanol [cytosol_0]. Methanol diffusion, encoded by unknown gene.
- K+ [extracellular_0] <=> K+ [cytosol_0]. Potassium uptake (EC 1.A.1.-.-), encoded by Psychrobacter_glaciei_A18_bc62__testmultiplegenomes.RAST.CDS.1474 or Psychrobacter_glaciei_A18_bc62__testmultiplegenomes.RAST.CDS.2805 or Psychrobacter_glaciei_A18_bc62__testmultiplegenomes.RAST.CDS.2393 or Psychrobacter_glaciei_A18_bc62__testmultiplegenomes.RAST.CDS.998.
- H+ [extracellular_0] + Thymine [extracellular_0] <=> H+ [cytosol_0] + Thymine [cytosol_0]. thymine transport in/out via proton symport, encoded by Psychrobacter_glaciei_A18_bc62__testmultiplegenomes.RAST.CDS.1336.
- H2O [cytosol_0] + ATP [cytosol_0] + L-Cystine [extracellular_0] <=> ADP [cytosol_0] + Phosphate [cytosol_0] + H+ [cytosol_0] + L-Cystine [cytosol_0]. L-cystine transport via ABC system (EC 3.A.1.3.-), encoded by Psychrobacter_glaciei_A18_bc62__testmultiplegenomes.RAST.CDS.384 or Psychrobacter_glaciei_A18_bc62__testmultiplegenomes.RAST.CDS.383 or Psychrobacter_glaciei_A18_bc62__testmultiplegenomes.RAST.CDS.382.
- H2O [cytosol_0] + ATP [cytosol_0] + Calomide [extracellular_0] => ADP [cytosol_0] + Phosphate [cytosol_0] + H+ [cytosol_0] + Calomide [cytosol_0]. Adenosylcobalamin transport via ABC system (periplasm) (EC 3.6.3.33), encoded by Psychrobacter_glaciei_A18_bc62__testmultiplegenomes.RAST.CDS.1123.
- H2O [cytosol_0] + ATP [cytosol_0] + Ala-Ala [extracellular_0] => ADP [cytosol_0] + Phosphate [cytosol_0] + H+ [cytosol_0] + Ala-Ala [cytosol_0]. D-alanyl-D-alanine (DalaDala) transport via ABC system (periplasm) (EC 3.6.3.23), encoded by Psychrobacter_glaciei_A18_bc62__testmultiplegenomes.RAST.CDS.470 or Psychrobacter_glaciei_A18_bc62__testmultiplegenomes.RAST.CDS.468 or Psychrobacter_glaciei_A18_bc62__testmultiplegenomes.RAST.CDS.473 or (Psychrobacter_glaciei_A18_bc62__testmultiplegenomes.RAST.CDS.471 or Psychrobacter_glaciei_A18_bc62__testmultiplegenomes.RAST.CDS.472) or Psychrobacter_glaciei_A18_bc62__testmultiplegenomes.RAST.CDS.469.
- L-Cysteine [extracellular_0] + H+ [extracellular_0] <=> H+ [cytosol_0] + L-Cysteine [cytosol_0]. L-cysteine reversible transport via proton symport, encoded by unknown gene.
- S-Adenosyl-L-methionine [extracellular_0] + H+ [extracellular_0] <=> S-Adenosyl-L-methionine [cytosol_0] + H+ [cytosol_0]. S adenosylmethionine permease SAM3, encoded by unknown gene.
- H+ [extracellular_0] + L-Glutamine [extracellular_0] <=> H+ [cytosol_0] + L-Glutamine [cytosol_0]. L-glutamine reversible transport via proton symport, encoded by unknown gene.
- H+ [extracellular_0] + Thiamin [extracellular_0] <=> H+ [cytosol_0] + Thiamin [cytosol_0]. Thiamine transporter, encoded by unknown gene.
- H+ [extracellular_0] + Riboflavin [extracellular_0] <=> Riboflavin [cytosol_0] + H+ [cytosol_0]. riboflavin transport in via proton symport, encoded by unknown gene.
- H+ [extracellular_0] + L-Phenylalanine [extracellular_0] <=> L-Phenylalanine [cytosol_0] + H+ [cytosol_0]. PHEt6 (EC 2.A.3.1.-), encoded by unknown gene.
- L-Asparagine [extracellular_0] + H+ [extracellular_0] <=> H+ [cytosol_0] + L-Asparagine [cytosol_0]. L-asparagine transport in via proton symport, encoded by unknown gene.
- Folate [extracellular_0] + H+ [extracellular_0] <=> Folate [cytosol_0] + H+ [cytosol_0]. folate transport via proton simport, encoded by unknown gene.
- Pyridoxal [extracellular_0] <=> Pyridoxal [cytosol_0]. Pyridoxal transport, encoded by unknown gene.
- H+ [extracellular_0] + BIOT [extracellular_0] <=> BIOT [cytosol_0] + H+ [cytosol_0]. Biotin uptake, encoded by unknown gene.
- H+ [extracellular_0] + L-Arginine [extracellular_0] <=> L-Arginine [cytosol_0] + H+ [cytosol_0]. ARGt2, encoded by unknown gene.
- L-Arginine [extracellular_0] + Ornithine [cytosol_0] <=> L-Arginine [cytosol_0] + Ornithine [extracellular_0]. arginine/ornithine antiporter (periplasm), encoded by Psychrobacter_glaciei_A18_bc62__testmultiplegenomes.RAST.CDS.2529 or Psychrobacter_glaciei_A18_bc62__testmultiplegenomes.RAST.CDS.1186.
- H2O [cytosol_0] + ATP [cytosol_0] + Ornithine [extracellular_0] => ADP [cytosol_0] + Phosphate [cytosol_0] + Ornithine [cytosol_0] + H+ [cytosol_0]. ornithine transport via ABC system (EC 3.6.3.21), encoded by Psychrobacter_glaciei_A18_bc62__testmultiplegenomes.RAST.CDS.2293 or Psychrobacter_glaciei_A18_bc62__testmultiplegenomes.RAST.CDS.2294.
- L-Serine [extracellular_0] + H+ [extracellular_0] <=> H+ [cytosol_0] + L-Serine [cytosol_0]. SERt2 (EC 2.A.42.-.-), encoded by unknown gene.
- PAN [extracellular_0] + H+ [extracellular_0] <=> H+ [cytosol_0] + PAN [cytosol_0]. Pantothenate reversible transport via proton symport, encoded by unknown gene.
- L-Threonine [extracellular_0] + H+ [extracellular_0] <=> L-Threonine [cytosol_0] + H+ [cytosol_0]. THRt2, encoded by unknown gene.
- Niacin [extracellular_0] <=> Niacin [cytosol_0]. Nicotinate transport Plasma membrane, encoded by unknown gene.
- H+ [extracellular_0] + L-Tryptophan [extracellular_0] <=> L-Tryptophan [cytosol_0] + H+ [cytosol_0]. L-tryptophan transport in via proton symport (EC 2.A.3.1.-), encoded by unknown gene.
- L-Tyrosine [extracellular_0] + H+ [extracellular_0] <=> H+ [cytosol_0] + L-Tyrosine [cytosol_0]. TYRt6 (EC 2.A.3.1.-), encoded by unknown gene.
- H+ [extracellular_0] + Mn2+ [extracellular_0] => H+ [cytosol_0] + Mn2+ [cytosol_0]. manganese transport in via proton symport (EC 2.A.55.-.-), encoded by unknown gene.
- 2 Cl- [extracellular_0] + H+ [cytosol_0] => 2 Cl- [cytosol_0] + H+ [extracellular_0]. Chlorideproton antiport, encoded by unknown gene.
- 1,2-Diacyl-sn-glycerol dioctadecanoyl [extracellular_0] => 1,2-Diacyl-sn-glycerol dioctadecanoyl [cytosol_0]. 1,2 diacylglycerol transport via flipping (periplasm to cytoplasm, n-C18:0), encoded by unknown gene.
- H+ [extracellular_0] + Myristic acid [extracellular_0] => Myristic acid [cytosol_0] + H+ [cytosol_0]. Tetradecanoate transport via proton symport, encoded by unknown gene.
- H2O [cytosol_0] + ATP [cytosol_0] + Cu2+ [cytosol_0] => ADP [cytosol_0] + Phosphate [cytosol_0] + Cu2+ [extracellular_0] + H+ [cytosol_0]. Copper transporting ATPase (EC 3.6.3.-, 3.6.3.4, 3.A.3.-.-), encoded by Psychrobacter_glaciei_A18_bc62__testmultiplegenomes.RAST.CDS.438 or Psychrobacter_glaciei_A18_bc62__testmultiplegenomes.RAST.CDS.2096 or Psychrobacter_glaciei_A18_bc62__testmultiplegenomes.RAST.CDS.1129 or Psychrobacter_glaciei_A18_bc62__testmultiplegenomes.RAST.CDS.1712 or Psychrobacter_glaciei_A18_bc62__testmultiplegenomes.RAST.CDS.3034.
- H2O [cytosol_0] + ATP [cytosol_0] + Cu2+ [extracellular_0] => ADP [cytosol_0] + Phosphate [cytosol_0] + Cu2+ [cytosol_0] + H+ [cytosol_0]. Copper transport via ABC system, encoded by Psychrobacter_glaciei_A18_bc62__testmultiplegenomes.RAST.CDS.438 or Psychrobacter_glaciei_A18_bc62__testmultiplegenomes.RAST.CDS.2096 or Psychrobacter_glaciei_A18_bc62__testmultiplegenomes.RAST.CDS.1129 or Psychrobacter_glaciei_A18_bc62__testmultiplegenomes.RAST.CDS.3034 or Psychrobacter_glaciei_A18_bc62__testmultiplegenomes.RAST.CDS.1712.
- 3 H+ [extracellular_0] + Nitrate [cytosol_0] + Cytochrome-C-red [cytosol_0] => H2O [cytosol_0] + Nitrite [cytosol_0] + Cytochrome-C-ox [cytosol_0]. Nitrate reductase cytochrome-c type (2 protons translocated), encoded by Psychrobacter_glaciei_A18_bc62__testmultiplegenomes.RAST.CDS.1269 or (Psychrobacter_glaciei_A18_bc62__testmultiplegenomes.RAST.CDS.1262 or Psychrobacter_glaciei_A18_bc62__testmultiplegenomes.RAST.CDS.1263) or (Psychrobacter_glaciei_A18_bc62__testmultiplegenomes.RAST.CDS.1268 or Psychrobacter_glaciei_A18_bc62__testmultiplegenomes.RAST.CDS.1267 or Psychrobacter_glaciei_A18_bc62__testmultiplegenomes.RAST.CDS.1264).
- 2 Cytochrome-C-ox [cytosol_0] + Ubiquinol-8 [cytosol_0] => 2 H+ [extracellular_0] + 2 Cytochrome-C-red [cytosol_0] + Ubiquinone-8 [cytosol_0]. cytochrome-c reductase (ubiquinol: 2 protons), encoded by unknown gene.
- 0.5 O2 [cytosol_0] + Cytochrome-C-red [cytosol_0] + 6 H+ [cytosol_0] => H2O [cytosol_0] + 4 H+ [extracellular_0] + Cytochrome-C-ox [cytosol_0]. cytochrome-c oxidase (2 protons translocated), encoded by unknown gene.
- L-Proline [extracellular_0] + Na+ [extracellular_0] <=> L-Proline [cytosol_0] + Na+ [cytosol_0]. Na plus Proline L symporter, encoded by Psychrobacter_glaciei_A18_bc62__testmultiplegenomes.RAST.CDS.675.
- L-Proline [cytosol_0] => L-Proline [extracellular_0]. L-proline transport via diffusion (extracellular to periplasm), encoded by Psychrobacter_glaciei_A18_bc62__testmultiplegenomes.RAST.CDS.1618.
- H2O [cytosol_0] + ATP [cytosol_0] + L-Proline [extracellular_0] => ADP [cytosol_0] + Phosphate [cytosol_0] + H+ [cytosol_0] + L-Proline [cytosol_0]. nonpolar amino acid transporting ATPase (EC 3.6.3.22), encoded by Psychrobacter_glaciei_A18_bc62__testmultiplegenomes.RAST.CDS.929 or Psychrobacter_glaciei_A18_bc62__testmultiplegenomes.RAST.CDS.929 or Psychrobacter_glaciei_A18_bc62__testmultiplegenomes.RAST.CDS.930.
- H+ [cytosol_0] + L-Proline [cytosol_0] => H+ [extracellular_0] + L-Proline [extracellular_0]. L-proline transport in via proton symport, encoded by Psychrobacter_glaciei_A18_bc62__testmultiplegenomes.RAST.CDS.1618.
- L-Glutamate [extracellular_0] + Na+ [extracellular_0] <=> L-Glutamate [cytosol_0] + Na+ [cytosol_0]. Na plus glutamate symport, encoded by Psychrobacter_glaciei_A18_bc62__testmultiplegenomes.RAST.CDS.2299 or Psychrobacter_glaciei_A18_bc62__testmultiplegenomes.RAST.CDS.150.
- L-Glutamate [cytosol_0] + H+ [cytosol_0] => L-Glutamate [extracellular_0] + H+ [extracellular_0]. GLUt2, encoded by Psychrobacter_glaciei_A18_bc62__testmultiplegenomes.RAST.CDS.150.
- H2O [cytosol_0] + ATP [cytosol_0] + L-Glutamate [extracellular_0] => ADP [cytosol_0] + Phosphate [cytosol_0] + L-Glutamate [cytosol_0] + H+ [cytosol_0]. ATP phosphohydrolase polar amino acid importing (EC 3.6.3.21), encoded by Psychrobacter_glaciei_A18_bc62__testmultiplegenomes.RAST.CDS.2278 or Psychrobacter_glaciei_A18_bc62__testmultiplegenomes.RAST.CDS.2280 or Psychrobacter_glaciei_A18_bc62__testmultiplegenomes.RAST.CDS.2279 or (Psychrobacter_glaciei_A18_bc62__testmultiplegenomes.RAST.CDS.2281 or Psychrobacter_glaciei_A18_bc62__testmultiplegenomes.RAST.CDS.2282).
- H2O [cytosol_0] + ATP [cytosol_0] + Spermidine [extracellular_0] => ADP [cytosol_0] + Phosphate [cytosol_0] + H+ [cytosol_0] + Spermidine [cytosol_0]. spermidine transport via ABC system (EC 3.6.3.31), encoded by Psychrobacter_glaciei_A18_bc62__testmultiplegenomes.RAST.CDS.2397 or Psychrobacter_glaciei_A18_bc62__testmultiplegenomes.RAST.CDS.2400 or Psychrobacter_glaciei_A18_bc62__testmultiplegenomes.RAST.CDS.106 or Psychrobacter_glaciei_A18_bc62__testmultiplegenomes.RAST.CDS.2398 or Psychrobacter_glaciei_A18_bc62__testmultiplegenomes.RAST.CDS.2399.
- Spermidine [cytosol_0] + H+ [extracellular_0] <=> Spermidine [extracellular_0] + H+ [cytosol_0]. spermidine transport in via proton antiport, encoded by unknown gene.
- H2O [cytosol_0] + ATP [cytosol_0] + L-Lysine [extracellular_0] => ADP [cytosol_0] + Phosphate [cytosol_0] + L-Lysine [cytosol_0] + H+ [cytosol_0]. ATP phosphohydrolase polar amino acid importing (EC 3.6.3.21), encoded by Psychrobacter_glaciei_A18_bc62__testmultiplegenomes.RAST.CDS.2294 or Psychrobacter_glaciei_A18_bc62__testmultiplegenomes.RAST.CDS.2293.
- L-Lysine [cytosol_0] + H+ [extracellular_0] <=> L-Lysine [extracellular_0] + H+ [cytosol_0]. L lysine transport out via proton antiport reversible, encoded by Psychrobacter_glaciei_A18_bc62__testmultiplegenomes.RAST.CDS.2866.
- Glycine [extracellular_0] + Na+ [extracellular_0] <=> Glycine [cytosol_0] + Na+ [cytosol_0]. glycine transport in via sodium symport (periplasm), encoded by Psychrobacter_glaciei_A18_bc62__testmultiplegenomes.RAST.CDS.2300.
- Glycine [cytosol_0] + H+ [cytosol_0] => H+ [extracellular_0] + Glycine [extracellular_0]. glycine transport in/out via proton symport (EC 2.A.3.1.-), encoded by unknown gene.
- H2O [cytosol_0] + ATP [cytosol_0] + Mg [extracellular_0] => ADP [cytosol_0] + Phosphate [cytosol_0] + H+ [cytosol_0] + Mg [cytosol_0]. Mg2 plus importing ATPase (EC 3.6.3.2, 7.2.2.m), encoded by unknown gene.
- Mg [cytosol_0] <=> Mg [extracellular_0]. magnesium transport in/out via permease (no H+) (EC 1.A.35.-.-), encoded by Psychrobacter_glaciei_A18_bc62__testmultiplegenomes.RAST.CDS.1867.